# PGSC0003DMG400029162 targets

Organism: Solanum tuberosum
Source: PlantRegMap
Method: promoter scan with the factor's binding motif, no further support

Genes with the motif in their promoter (301):
PGSC0003DMG402024756, PGSC0003DMG400041782, PGSC0003DMG401002548, PGSC0003DMG400027838, PGSC0003DMG400029881, PGSC0003DMG400006633, PGSC0003DMG400036527, PGSC0003DMG400025190, PGSC0003DMG400016785, PGSC0003DMG400046574, PGSC0003DMG400017790, PGSC0003DMG400010072, PGSC0003DMG400005181, PGSC0003DMG401024472, PGSC0003DMG400017440, PGSC0003DMG400037912, PGSC0003DMG400015853, PGSC0003DMG400045464, PGSC0003DMG400017276, PGSC0003DMG400046375, PGSC0003DMG400022580, PGSC0003DMG400002862, PGSC0003DMG400039131, PGSC0003DMG400034431, PGSC0003DMG400006573,
PGSC0003DMG400038072, PGSC0003DMG400013277, PGSC0003DMG400011097, PGSC0003DMG400030915, PGSC0003DMG400030808, PGSC0003DMG400003733, PGSC0003DMG400007420, PGSC0003DMG400020172, PGSC0003DMG400018227, PGSC0003DMG400029606, PGSC0003DMG400028607, PGSC0003DMG400009134, PGSC0003DMG400035309, PGSC0003DMG400009101, PGSC0003DMG400045433, PGSC0003DMG402005949, PGSC0003DMG400011457, PGSC0003DMG400010702, PGSC0003DMG400033658, PGSC0003DMG400029298, PGSC0003DMG400011557, PGSC0003DMG402030531, PGSC0003DMG400028037, PGSC0003DMG400039017, PGSC0003DMG400014291,
PGSC0003DMG402004023, PGSC0003DMG400013439, PGSC0003DMG400013980, PGSC0003DMG400021620, PGSC0003DMG401020715, PGSC0003DMG400022506, PGSC0003DMG400031106, PGSC0003DMG400037283, PGSC0003DMG400000763, PGSC0003DMG400027674, PGSC0003DMG400045415, PGSC0003DMG400029689, PGSC0003DMG400010224, PGSC0003DMG400015475, PGSC0003DMG400024024, PGSC0003DMG402004840, PGSC0003DMG402026045, PGSC0003DMG400033910, PGSC0003DMG400039815, PGSC0003DMG400020677, PGSC0003DMG400019024, PGSC0003DMG400043298, PGSC0003DMG400028417, PGSC0003DMG400033043, PGSC0003DMG400035286,
PGSC0003DMG400012563, PGSC0003DMG400026913, PGSC0003DMG400005331, PGSC0003DMG400011473, PGSC0003DMG400012112, PGSC0003DMG400003189, PGSC0003DMG400045895, PGSC0003DMG400022981, PGSC0003DMG400012329, PGSC0003DMG400008201, PGSC0003DMG400014582, PGSC0003DMG400039282, PGSC0003DMG400021425, PGSC0003DMG400031306, PGSC0003DMG400038578, PGSC0003DMG400043097, PGSC0003DMG400029050, PGSC0003DMG400034747, PGSC0003DMG400025304, PGSC0003DMG401001493, PGSC0003DMG400040669, PGSC0003DMG400029806, PGSC0003DMG400035453, PGSC0003DMG400036664, PGSC0003DMG400045966,
PGSC0003DMG400024023, PGSC0003DMG400025097, PGSC0003DMG400006057, PGSC0003DMG400032245, PGSC0003DMG400028707, PGSC0003DMG400037930, PGSC0003DMG400009157, PGSC0003DMG400024627, PGSC0003DMG400021424, PGSC0003DMG400023085, PGSC0003DMG400042256, PGSC0003DMG400045286, PGSC0003DMG400007658, PGSC0003DMG400003985, PGSC0003DMG402011095, PGSC0003DMG400034500, PGSC0003DMG400013192, PGSC0003DMG401019636, PGSC0003DMG400029569, PGSC0003DMG400028984, PGSC0003DMG400026332, PGSC0003DMG400037580, PGSC0003DMG401027256, PGSC0003DMG400033889, PGSC0003DMG401029345,
PGSC0003DMG400017181, PGSC0003DMG400001667, PGSC0003DMG402017236, PGSC0003DMG400026240, PGSC0003DMG400032248, PGSC0003DMG400046789, PGSC0003DMG400007086, PGSC0003DMG400036475, PGSC0003DMG400025880, PGSC0003DMG402005053, PGSC0003DMG400027209, PGSC0003DMG400024933, PGSC0003DMG400026597, PGSC0003DMG400020757, PGSC0003DMG400013527, PGSC0003DMG400015736, PGSC0003DMG400030774, PGSC0003DMG400007837, PGSC0003DMG401023118, PGSC0003DMG400040034, PGSC0003DMG400035750, PGSC0003DMG400000565, PGSC0003DMG400014618, PGSC0003DMG400002854, PGSC0003DMG404029558,
PGSC0003DMG400000675, PGSC0003DMG400008025, PGSC0003DMG400029377, PGSC0003DMG400012640, PGSC0003DMG400007237, PGSC0003DMG400040157, PGSC0003DMG400019967, PGSC0003DMG400017581, PGSC0003DMG400002607, PGSC0003DMG400003113, PGSC0003DMG400000060, PGSC0003DMG400040836, PGSC0003DMG400012418, PGSC0003DMG400040210, PGSC0003DMG400021093, PGSC0003DMG400042985, PGSC0003DMG400006455, PGSC0003DMG400012825, PGSC0003DMG400005322, PGSC0003DMG400033141, PGSC0003DMG400006571, PGSC0003DMG400014141, PGSC0003DMG400006490, PGSC0003DMG400006859, PGSC0003DMG400020492,
PGSC0003DMG400016601, PGSC0003DMG400038052, PGSC0003DMG400045285, PGSC0003DMG400005929, PGSC0003DMG400045896, PGSC0003DMG400023751, PGSC0003DMG400042601, PGSC0003DMG400000688, PGSC0003DMG400035539, PGSC0003DMG400036208, PGSC0003DMG400030588, PGSC0003DMG400000611, PGSC0003DMG400001472, PGSC0003DMG400004965, PGSC0003DMG400001122, PGSC0003DMG401011239, PGSC0003DMG400020434, PGSC0003DMG400001193, PGSC0003DMG400007947, PGSC0003DMG400042588, PGSC0003DMG400004629, PGSC0003DMG400013345, PGSC0003DMG400020295, PGSC0003DMG400001621, PGSC0003DMG400020438,
PGSC0003DMG400036599, PGSC0003DMG402002606, PGSC0003DMG400003642, PGSC0003DMG400000514, PGSC0003DMG400024156, PGSC0003DMG400020518, PGSC0003DMG400025398, PGSC0003DMG400009558, PGSC0003DMG400039715, PGSC0003DMG400030721, PGSC0003DMG400035379, PGSC0003DMG400044521, PGSC0003DMG400025166, PGSC0003DMG400045245, PGSC0003DMG401012482, PGSC0003DMG400029860, PGSC0003DMG400037203, PGSC0003DMG400008296, PGSC0003DMG400001425, PGSC0003DMG400028236, PGSC0003DMG401008474, PGSC0003DMG400030948, PGSC0003DMG400017661, PGSC0003DMG400021698, PGSC0003DMG400015434,
PGSC0003DMG400039969, PGSC0003DMG400020449, PGSC0003DMG400012322, PGSC0003DMG400009335, PGSC0003DMG400027715, PGSC0003DMG400020756, PGSC0003DMG401004840, PGSC0003DMG400035522, PGSC0003DMG400021872, PGSC0003DMG400030801, PGSC0003DMG400035855, PGSC0003DMG400010260, PGSC0003DMG400035377, PGSC0003DMG400000637, PGSC0003DMG400008189, PGSC0003DMG400038214, PGSC0003DMG400019260, MLO, PGSC0003DMG400044619, PGSC0003DMG402029307, PGSC0003DMG400034946, PGSC0003DMG400017053, PGSC0003DMG400010223, PGSC0003DMG401026994, PGSC0003DMG400030537,
PGSC0003DMG400037894, PGSC0003DMG400030101, PGSC0003DMG400019333, PGSC0003DMG400039813, PGSC0003DMG400042382, PGSC0003DMG400006109, PGSC0003DMG400046903, PGSC0003DMG400043115, PGSC0003DMG400038531, PGSC0003DMG400042285, PGSC0003DMG400037394, PGSC0003DMG400036987, PGSC0003DMG400012219, PGSC0003DMG400003171, PGSC0003DMG400005746, PGSC0003DMG400004919, PGSC0003DMG400006342, PGSC0003DMG401029949, PGSC0003DMG400002246, PGSC0003DMG400040882, PGSC0003DMG400026730, PGSC0003DMG400030683, PGSC0003DMG400005892, atpE, PGSC0003DMG400013452,
PGSC0003DMG400019980, PGSC0003DMG400030865, PGSC0003DMG400027183, PGSC0003DMG400044988, PGSC0003DMG400014722, PGSC0003DMG400035110, PGSC0003DMG400017457, PGSC0003DMG400005208, PGSC0003DMG400046653, PGSC0003DMG400008183, PGSC0003DMG400038663, PGSC0003DMG401014844, PGSC0003DMG400007979, PGSC0003DMG400028832, PGSC0003DMG400021628, PGSC0003DMG400035185, PGSC0003DMG400035483, PGSC0003DMG400047267, PGSC0003DMG400021492, PGSC0003DMG400013397, PGSC0003DMG401009392, PGSC0003DMG400029194, PGSC0003DMG400013109, PGSC0003DMG400008994, PGSC0003DMG400002631,
PGSC0003DMG400028430
